MapMan bin: Cell cycle organisation > organelle division
Species: Eragrostis curvula
Database: MapMan bin assignment (PLAZA 5.0)
Identifier: 13.6
Parent bin: Cell cycle organisation
Child terms with annotated genes: Cell cycle organisation > organelle division > plastid division (33); Cell cycle organisation > organelle division > mitochondrion and peroxisome division (14)

Cell cycle organisation > organelle division > plastid division (33):
EJB05_01556, EJB05_02556, EJB05_08879, EJB05_10406, EJB05_14347, EJB05_14390, EJB05_15631, EJB05_19065, EJB05_23487, EJB05_25164, EJB05_25435, EJB05_25866, EJB05_32556, EJB05_32673, EJB05_35391, EJB05_39553, EJB05_39565, EJB05_40149, EJB05_41222, EJB05_43918, EJB05_45295, EJB05_46649, EJB05_49924, EJB05_50237, EJB05_51172,
EJB05_51566, EJB05_51738, EJB05_53072, EJB05_56423, EJB05_56424, EJB05_56786, EJB05_57033, EJB05_57477

Cell cycle organisation > organelle division > mitochondrion and peroxisome division (14):
EJB05_08248, EJB05_56680, EJB05_52760, EJB05_17925, EJB05_56637, EJB05_37389, EJB05_46589, EJB05_55369, EJB05_21443, EJB05_37396, EJB05_38097, EJB05_21434, EJB05_06579, EJB05_57490
